Sphingolipid metabolism in Mus musculus

Class: Lipid metabolism. Proteins placed by automatic annotation (unreviewed entries).

Member: ceramidase (EC 3.5.1.23). Genes: Acer3 (D3YTU8)
  an N-acylsphing-4-enine + H2O = sphing-4-enine + a fatty acid [RHEA:20856]
  N-(9Z-octadecenoyl)-sphing-4-enine + H2O = sphing-4-enine + (9Z)-octadecenoate [RHEA:41299]
  an N-acylsphinganine + H2O = sphinganine + a fatty acid [RHEA:33551]
Member. Genes: Cers2 (D3YTM0), Cers5 (H3BJ49), Cers6 (H3BL08), Cers4 (H3BL50)
  sphinganine + octadecanoyl-CoA = N-(octadecanoyl)-sphinganine + CoA + H(+) [RHEA:36547]
Other members. Genes: Sptssa (A0A1W2P6D8), Gm6993 (A0A1W2P738)
